Organism: Spirodela polyrhiza
Source: MapMan bin assignment (PLAZA 5.0)

Genes assigned to this bin (1):
- Spipo9G0012300

MapMan bin: Photosynthesis > photophosphorylation > photosystem II > photosynthetic acclimation > non-photochemical quenching (NPQ) > qE/qZ-type quenching > regulatory protein (FLAP1)
Identifier: 1.1.1.5.3.1.4
Parent bin: Photosynthesis > photophosphorylation > photosystem II > photosynthetic acclimation > non-photochemical quenching (NPQ) > qE/qZ-type quenching
